Subunit: FKBP1A
Organism: Homo sapiens

Predicted complexes listed under this subunit:
1. ARPP19, FKBP1A [hu.MAP2]
2. FKBP1A, TP53I3, FAM149B1 [hu.MAP3]
3. FKBP1A, TP53I3, FAM149B1, TBC1D32 [hu.MAP3]
4. ZPR1, CDC123, FKBP1A, UHRF1 [Havugimana2012]